Pathway: Histidine metabolism - Callorhinchus milii (elephant shark)
KEGG pathway cmk00340
Organism: Callorhinchus milii (elephant shark) (Eukaryotes > Animals > other Vertebrates > Cartilaginous fishes)
The steps and any description are KEGG's general ones. This genome's genes are matched to them by orthology.
Class: Metabolism > Amino acid metabolism

[Histidine degradation, histidine => N-formiminoglutamate => glutamate (module M00045, complete in this genome)]
Step 1: L-Histidine => Urocanate. L-Histidine <=> Urocanate + Ammonia (R01168, EC 4.3.1.3). Catalysed by histidine ammonia-lyase: 103188894, 103188896, 121851598.
Step 2: Urocanate => 4-Imidazolone-5-propanoate. 4-Imidazolone-5-propanoate <=> Urocanate + H2O (R02914, EC 4.2.1.49). Catalysed by urocanate hydratase: uroc1 (103176685).
Step 3: 4-Imidazolone-5-propanoate => N-Formimino-L-glutamate. 4-Imidazolone-5-propanoate + H2O <=> N-Formimino-L-glutamate (R02288, EC 3.5.2.7). Catalysed by imidazolonepropionase: amdhd1 (103188897).
Step 4: N-Formimino-L-glutamate => N-Formyl-L-glutamate. Reaction R02286. No gene is listed for this step.
Step 5: N-Formyl-L-glutamate => L-Glutamate. Reaction R00525. No gene is listed for this step.
- Alternative to steps 4-5: N-Formimino-L-glutamate <=> L-Glutamate. 5-Formiminotetrahydrofolate + L-Glutamate <=> Tetrahydrofolate + N-Formimino-L-glutamate (R02287, EC 2.1.2.5). Catalysed by glutamate formiminotransferase / formiminotetrahydrofolate cyclodeaminase: ftcd (103188928).

[Further reactions]
- Imidazole-4-acetaldehyde => Imidazole-4-acetate. Imidazole-4-acetaldehyde + NAD+ + H2O <=> Imidazole-4-acetate + NADH + H+ (R04065, EC 1.2.1.3). Catalysed by aldehyde dehydrogenase (NAD+): aldh16a1 (103189441), 103186924, 103184053; aldehyde dehydrogenase family 9 member A1: aldh9a1a.1 (103180031); aldehyde dehydrogenase family 7 member A1: aldh7a1 (103182361).
- N-Formyl-L-aspartate => L-Aspartate. N-Formyl-L-aspartate + H2O <=> Formate + L-Aspartate (R00526, EC 3.5.1.15). Catalysed by aspartoacylase: aspa (103183308).
- Carnosine => L-Histidine. Carnosine + H2O <=> beta-Alanine + L-Histidine (R01166, EC 3.4.13.18). Catalysed by cytosolic nonspecific dipeptidase: cndp2 (103184951).
- L-Histidine => Histamine. L-Histidine <=> Histamine + CO2 (R01167, EC 4.1.1.22). Catalysed by histidine decarboxylase: 121852095.
- Histamine => N-Methylhistamine. S-Adenosyl-L-methionine + Histamine <=> S-Adenosyl-L-homocysteine + N-Methylhistamine (R02155, EC 2.1.1.8). Catalysed by histamine N-methyltransferase: hnmt (103180417).
- N-Methylhistamine => Methylimidazole acetaldehyde. N-Methylhistamine + H2O + Oxygen <=> Methylimidazole acetaldehyde + Ammonia + Hydrogen peroxide (R04674, EC 1.4.3.4). Catalysed by monoamine oxidase: maoa (103183911), 103177252.
- Carnosine => beta-Alanyl-N(pi)-methyl-L-histidine. S-Adenosyl-L-methionine + Carnosine <=> S-Adenosyl-L-homocysteine + beta-Alanyl-N(pi)-methyl-L-histidine (R02144, EC 2.1.1.22). Catalysed by carnosine N-methyltransferase: carnmt1 (103182375).

[Compounds on the reference map, across all species]
L-Glutamate; 2-Oxoglutarate; L-Aspartate; 5-Phospho-alpha-D-ribose 1-diphosphate; L-Histidine; Carnosine; Histamine; N-Formimino-L-glutamate; Urocanate; L-Histidinol; N-Formyl-L-aspartate; N-Formyl-L-glutamate; L-Histidinol phosphate; N(pi)-Methyl-L-histidine; beta-Alanyl-N(pi)-methyl-L-histidine; 3-(Imidazol-4-yl)-2-oxopropyl phosphate; L-Histidinal; 1-(5-Phospho-D-ribosyl)-ATP; Phosphoribosyl-AMP; Imidazole-4-acetate; Imidazol-5-yl-pyruvate; N-Formimino-L-aspartate; 4-Imidazolone-5-propanoate; 1-(5-Phosphoribosyl)imidazole-4-acetate; D-erythro-1-(Imidazol-4-yl)glycerol 3-phosphate; 1-(5'-Phosphoribosyl)-5-amino-4-imidazolecarboxamide; 5-(5-Phospho-D-ribosylaminoformimino)-1-(5-phosphoribosyl)-imidazole-4-carboxamide; N-(5'-Phospho-D-1'-ribulosylformimino)-5-amino-1-(5''-phospho-D-ribosyl)-4-imidazolecarboxamide; N-Methylhistamine; Imidazole-4-acetaldehyde; (1-Ribosylimidazole)-4-acetate; 4-Imidazolone-5-acetate; 4-(beta-Acetylaminoethyl)imidazole; Hydantoin-5-propionate; Imidazole lactate; Ergothioneine; Thiourocanic acid; 4-Oxoglutaramate; Hercynine; Methylimidazole acetaldehyde; Methylimidazoleacetic acid; N-Carbamyl-L-glutamate; Isoglutamine; Formylisoglutamine; Dihydrourocanate; S-(Hercyn-2-yl)-L-cysteine S-oxide; gamma-L-Glutamyl-S-(hercyn-2-yl)-L-cysteine S-oxide

[Modules complete in this genome]
- Histidine degradation, histidine => N-formiminoglutamate => glutamate (M00045)

[Related pathways]
- Pentose phosphate pathway; Purine metabolism; Alanine, aspartate and glutamate metabolism
